A KEGG organism pathway
Organism: Sphingobacterium zhuxiongii (Prokaryotes > Bacteria > Bacteroidota > Sphingobacterium)
The steps and any description are KEGG's general ones. This genome's genes are matched to them by orthology.

[Reactions]
L-Methionine => S-Adenosyl-L-methionine. Orthophosphate + Diphosphate + S-Adenosyl-L-methionine <=> ATP + L-Methionine + H2O (R00177, EC 2.5.1.6). Catalysed by S-adenosylmethionine synthetase: GFH32_17530.
cis-beta-D-Glucosyl-2-hydroxycinnamate => cis-2-Hydroxycinnamate. cis-beta-D-Glucosyl-2-hydroxycinnamate + H2O <=> cis-2-Hydroxycinnamate + D-Glucose (R04998, EC 3.2.1.21). Catalysed by beta-glucosidase: bglX (GFH32_10035).

[Compounds on the reference map, across all species]
S-Adenosyl-L-methionine; Acetyl-CoA; Oxaloacetate; L-Aspartate; L-Methionine; Phosphoenolpyruvate; L-Tryptophan; L-Phenylalanine; L-Tyrosine; Malonyl-CoA; Anthranilate; Agmatine; p-Coumaroyl-CoA; Chorismate; Prephenate; Caffeoyl-CoA; Geranylgeranyl diphosphate; Feruloyl-CoA; trans-Cinnamate; trans,trans-Farnesyl diphosphate; Indole; Shikimate; Coniferyl alcohol; Squalene; Bergaptol; Xanthotoxol; (S)-2,3-Epoxysqualene; 1-O-Galloyl-beta-D-glucose; 3-(2-Hydroxyphenyl)propanoate; Gallate; Scopolin; Bergapten; Scopoletin; trans-2-Hydroxycinnamate; Xanthotoxin; Isopimpinellin; Dihydrocoumarin; 3-Dehydroshikimate; 5-Hydroxyxanthotoxin; Indoleglycerol phosphate; p-Coumaroylagmatine; Pentagalloylglucose; DIMBOA-glucoside; trans-beta-D-Glucosyl-2-hydroxycinnamate; Nicotianamine; (+)-Pinoresinol; cis-2-Hydroxycinnamate; cis-beta-D-Glucosyl-2-hydroxycinnamate; Coumarin; Zeaxanthin; Dronabinol; Cannabidiol; Gramine; Hordatine A; Hordatine B; Crocetin; Crocin; beta-Amyrin; Echinocystic acid; Ginsenoside Rg1; Quillaic acid; Angelicin; Esculetin; Fraxetin; Marmesin; Psoralen; Scoparone; Umbelliferone; Deoxypodophyllotoxin; Dihydroanhydropodorhizol; Lariciresinol; Matairesinol; Cannabidiolic acid; Podophyllotoxin; 3-Hydroxyindolin-2-one; Indolin-2-one; 2'-Deoxymugineic acid; 3''-Deamino-3''-oxonicotianamine; Mugineic acid; 3-Epihydroxymugineic acid; 3-Epihydroxy-2'-deoxymugineic acid; HBOA; DIBOA; DIBOA-glucoside; Picrocrocin; Safranal; Oleanolic acid; trans-Crocetin (beta-D-glucosyl) (beta-D-gentibiosyl) ester; TRIBOA-glucoside; Isoscopoletin; Osthenol; Demethylsuberosin; Secoisolariciresinol; Feruloylagmatine; (+)-Columbianetin; Crocetin dialdehyde; (3S)-3-Hydroxycyclocitral; Dammarenediol-II; beta-D-Glucosyl crocetin; Bis(beta-D-glucosyl) crocetin; beta-D-Gentiobiosyl crocetin; Cannabigerolate; 3,5,7-Trioxododecanoyl-CoA; 2,4-Dihydroxy-6-pentylbenzoate; (-)-Lariciresinol; (-)-Pinoresinol; (+)-Secoisolariciresinol; Ginsenoside Rb1; Protopanaxadiol; Protopanaxatriol; Ginsenoside Rd; Ginsenoside Rg3; Ginsenoside F2; Ginsenoside F1; beta-Citraurin; Bursehernin; (-)-5'-Demethylyatein; Pluviatolide; 6-Hydroxyferuloyl-CoA; 3-(Aminomethyl)indole; (1H-Indol-3-yl)-N-methylmethanamine; Delta9-Tetrahydrocannabinolate; Sideretin; 2,4-Dihydroxycinnamoyl-CoA; Ginsenoside C-K; (20S)-Ginsenoside Rh2; Ginsenoside Rh1; Bergamottin; Epoxybergamottin; 6',7'-Dihydroxybergamottin; 3,5-Dehydroshikimate; 5,8-Dihydroxypsoralen; 8-Hydroxybergapten; 6,7,8-Trihydroxycoumarin; Quillaic acid 3-O-beta-D-glucuronide; Quillaic acid 3-O-beta-D-galactosyl-1,2-beta-D-glucuronide; Quillaic acid 3-O-beta-D-xylosyl-1,3-(beta-D-galactosyl-1,2)-beta-D-glucuronide; Quillaic acid 3-O-alpha-L-rhamnosyl-1,3-(beta-D-galactosyl-1,2)-beta-D-glucuronide; Quillaic acid 3-O-beta-D-xylosyl-1,3-(beta-D-galactosyl-1,2)-beta-D-glucuronide-28-O-beta-D-fucoside; Quillaic acid 3-O-alpha-L-rhamnosyl-1,3-(beta-D-galactosyl-1,2)-beta-D-glucuronide-28-O-beta-D-fucoside; Quillaic acid 3-O-beta-D-xylosyl-1,3-(beta-D-galactosyl-1,2)-beta-D-glucuronide-28-O-alpha-L-rhamnosyl-1,2-beta-D-fucoside; Quillaic acid 3-O-alpha-L-rhamnosyl-1,3-(beta-D-galactosyl-1,2)-beta-D-glucuronide-28-O-alpha-L-rhamnosyl-1,2-beta-D-fucoside; Quillaic acid 3-O-beta-D-xylosyl-1,3-(beta-D-galactosyl-1,2)-beta-D-glucuronide-28-O-beta-D-xylosyl-1,4-alpha-L-rhamnosyl-1,2-beta-D-fucoside; Quillaic acid 3-O-alpha-L-rhamnosyl-1,3-(beta-D-galactosyl-1,2)-beta-D-glucuronide-28-O-beta-D-xylosyl-1,4-alpha-L-rhamnosyl-1,2-beta-D-fucoside; Quillaic acid 3-O-beta-D-xylosyl-1,3-(beta-D-galactosyl-1,2)-beta-D-glucuronide-28-O-beta-D-xylosyl-1,3-beta-D-xylosyl-1,4-alpha-L-rhamnosyl-1,2-beta-D-fucoside; Quillaic acid 3-O-alpha-L-rhamnosyl-1,3-(beta-D-galactosyl-1,2)-beta-D-glucuronide-28-O-beta-D-xylosyl-1,3-beta-D-xylosyl-1,4-alpha-L-rhamnosyl-1,2-beta-D-fucoside; Quillaic acid 3-O-beta-D-xylosyl-1,3-(beta-D-galactosyl-1,2)-beta-D-glucuronide-28-O-beta-D-apiosyl-1,3-beta-D-xylosyl-1,4-alpha-L-rhamnosyl-1,2-beta-D-fucoside; Quillaic acid 3-O-alpha-L-rhamnosyl-1,3-(beta-D-galactosyl-1,2)-beta-D-glucuronide-28-O-beta-D-apiosyl-1,3-beta-D-xylosyl-1,4-alpha-L-rhamnosyl-1,2-beta-D-fucoside; Quillaic acid 3-O-beta-D-xylosyl-1,3-(beta-D-galactosyl-1,2)-beta-D-glucuronide 28-O-beta-D-apiosyl-1,3-beta-D-xylosyl-1,4-(beta-D-glucosyl-1,3)-alpha-L-rhamnosyl-1,2-(alpha-L-rhamnosyl-1,3)-4-O-acetyl-beta-D-fucoside

Name of this pathway: Biosynthesis of various plant secondary metabolites - Sphingobacterium zhuxiongii
KEGG pathway sphe00999
Class: Metabolism > Biosynthesis of other secondary metabolites

[Related pathways]
Glycolysis / Gluconeogenesis; Citrate cycle (TCA cycle); Cysteine and methionine metabolism; Phenylalanine, tyrosine and tryptophan biosynthesis; Terpenoid backbone biosynthesis
